AGORA2 Dialister pneumosintes F0677: Biotin metabolism
Organism: Dialister pneumosintes F0677
3 reactions and 3 genes.

- Holocarboxylase (biotin covalent bound to Lys residue of apoC) + ATP + Bicarbonate → ADP + Carboxybiotin-carboxyl-carrier protein + H+ + phosphate in the cytosol. biotin-carboxyl-carrier-protein:carbon-dioxide ligase (ADP-forming), encoded by unknown genes and BCB69_RS04100 and unknown gene.
- ATP + CO2 + 7,8-Diaminononanoate → ADP + Dethiobiotin + 3 H+ + phosphate in the cytosol. dethiobiotin synthase (EC 6.3.3.3), encoded by BCB69_RS01425.
- S-Adenosyl-L-methionine + Dethiobiotin + Sulfur → Biotin + 5-Deoxyadenosine + H+ + L-methionine in the cytosol. Biotin synthase (EC 2.8.1.6), encoded by BCB69_RS04835.

Genes: BCB69_RS04100, BCB69_RS04835, BCB69_RS01425